A KEGG organism pathway
Organism: Staphylococcus condimenti (Prokaryotes > Bacteria > Bacilli > Staphylococcus)
The steps and any description are KEGG's general ones. This genome's genes are matched to them by orthology.

[Genes]
ddl (A4G25_12255): D-alanine--D-alanine ligase A [K01921; EC 6.3.2.4]
A4G25_02265: alanine racemase [K01775; EC 5.1.1.1]
A4G25_12290: alanine racemase [K01775; EC 5.1.1.1]
A4G25_12260: UDP-N-acetylmuramoylalanyl-D-glutamyl-2,6-diaminopimelate--D-alanyl-D-alanine ligase [K01929; EC 6.3.2.10]
A4G25_03420: phospho-N-acetylmuramoyl-pentapeptide-transferase [K01000; EC 2.7.8.13]
A4G25_02165: UDP-N-acetylglucosamine--N-acetylmuramyl-(pentapeptide) pyrophosphoryl-undecaprenol N-acetylglucosamine transferase [K02563; EC 2.4.1.227]
A4G25_11955: hypothetical protein [K07260; EC 3.4.17.14]
A4G25_08450: vancomycin resistance protein [K18346]

The pathway described above: Vancomycin resistance - Staphylococcus condimenti
KEGG pathway scv01502
Class: Human Diseases > Drug resistance: antimicrobial
